Tetrahydrofolylpolyglutamate biosynthesis in Trichoderma longibrachiatum ATCC 18648

Class: Cofactor biosynthesis. Proteins placed by automatic annotation (unreviewed entries).

Member: tetrahydrofolate synthase (EC 6.3.2.17). Genes: M440DRAFT_1404505 (A0A2T4BW13), M440DRAFT_1404506 (A0A2T4BW23)
  (6S)-5,6,7,8-tetrahydrofolyl-(gamma-L-Glu)(n) + L-glutamate + ATP = (6S)-5,6,7,8-tetrahydrofolyl-(gamma-L-Glu)(n+1) + ADP + phosphate + H(+) [RHEA:10580]
Other members. Genes: M440DRAFT_1337221 (A0A2T4BZZ4)
